Histidine metabolism in Thermococcus kodakarensis KOD1
Subsystem of KBase model GCF_000009965.1, a genome-scale metabolic model of Thermococcus kodakarensis KOD1. It holds 10 reactions and 9 genes.
The model file names no subsystems; reactions are grouped by the subsystem or pathway that their identifiers have in BiGG, VMH, KEGG or MetaCyc, so a group may be only a fragment of its pathway.

1. 5-Amino-2-oxopentanoate:2-oxoglutarate aminotransferase, EC 2.6.1.9
   2-Oxoglutarate + L-histidinol-phosphate ⇌ L-Glutamate + imidazole acetol-phosphate  (cytosol)
   Genes: hisC

2. 1-(5-phospho-D-ribosyl)-ATP:diphosphate phospho-alpha-D-ribosyl-transferase, EC 2.4.2.17
   ATP + PRPP → PPi + H+ + Phosphoribosyl-ATP  (cytosol)
   Genes: hisG or TK_RS01190

3. Phosphoribosyl-ATP pyrophosphohydrolase, EC 3.6.1.31
   H2O + Phosphoribosyl-ATP → PPi + 2 H+ + Phosphoribosyl-AMP  (cytosol)
   Genes: hisIE

4. 1-(5-phospho-D-ribosyl)-AMP 1,6-hydrolase, EC 3.5.4.19
   H2O + Phosphoribosyl-AMP ⇌ phosphoribosylformiminoaicar-phosphate  (cytosol)
   Genes: hisIE

5. N-(5'-Phospho-D-ribosylformimino)-5-amino-1- (5''-phospho-D-ribosyl)-4-imidazolecarboxamide ketol-isomerase, EC 5.3.1.16
   H+ + phosphoribosylformiminoaicar-phosphate ⇌ phosphoribulosylformimino-AICAR-phosphate  (cytosol)
   Genes: hisA

6. Imidazole-glycerol-3-phosphate synthase, EC 2.4.2.-, 4.1.3.-, 4.3.2.10
   L-Glutamine + phosphoribulosylformimino-AICAR-phosphate → L-Glutamate + 2 H+ + D-erythro-imidazol-glycerol-phosphate + AICAR  (cytosol)
   Genes: hisF and hisH

7. D-erythro-1-(Imidazol-4-yl)glycerol 3-phosphate hydro-lyase, EC 4.2.1.19
   D-erythro-imidazol-glycerol-phosphate → H2O + imidazole acetol-phosphate  (cytosol)
   Genes: hisB

8. L-Histidinol-phosphate phosphohydrolase, EC 3.1.3.15
   H2O + L-histidinol-phosphate → Phosphate + L-Histidinol  (cytosol)

9. L-Histidinol:NAD+ oxidoreductase, EC 1.1.1.23
   NAD + L-Histidinol ⇌ NADH + H+ + L-Histidinal  (cytosol)
   Genes: hisD

10. L-Histidinal:NAD+ oxidoreductase, EC 1.1.1.23
   H2O + NAD + L-Histidinal → NADH + 2 H+ + L-Histidine  (cytosol)
   Genes: hisD

Genes: hisC, hisG, TK_RS01190, hisD, hisIE, hisA, hisF, hisH, hisB